A KEGG organism pathway
Organism: Thermodesulfomicrobium sp. WS (Prokaryotes > Bacteria > Thermodesulfobacteriota > Thermodesulfomicrobium)
Projected from a reference pathway through KEGG orthologs, so not all of it need apply to this organism.

Genes:
  ddl (TDMWS_16910): D-alanine--D-alanine ligase [K01921; EC 6.3.2.4]
  alr (TDMWS_21330): alanine racemase [K01775; EC 5.1.1.1]
  murF (TDMWS_09810): UDP-N-acetylmuramoyl-tripeptide--D-alanyl-D-alanine ligase [K01929; EC 6.3.2.10]
  mraY (TDMWS_09820): phospho-N-acetylmuramoyl-pentapeptide-transferase [K01000; EC 2.7.8.13]
  murG (TDMWS_09850): UDP-N-acetylglucosamine--N-acetylmuramyl-(pentapeptide) pyrophosphoryl-undecaprenol N-acetylglucosamine transferase [K02563; EC 2.4.1.227]

This pathway is Vancomycin resistance - Thermodesulfomicrobium sp. WS.
KEGG pathway thew01502
Class: Human Diseases > Drug resistance: antimicrobial
